Glyoxylate and dicarboxylate metabolism in Vitreoscilla stercoraria DSM 513
Subsystem of EMBL GEMs Vitreoscilla stercoraria DSM 513, a genome-scale metabolic model of Vitreoscilla stercoraria DSM 513. It holds 3 reactions and 7 genes.
The model file names no subsystems; reactions are grouped by the subsystem or pathway that their identifiers have in BiGG, VMH, KEGG or MetaCyc, so a group may be only a fragment of its pathway.

1. Glycolate oxidase (GLYCTO1), EC 1.1.3.15
   Glycolate + O2 -> Glyoxylate + Hydrogen peroxide  (cytosol)
   Genes: WP_019958006.1 or (WP_019957374.1 and WP_019957375.1 and WP_081619524.1)

2. Glyoxylate oxidase (GLXO1)
   Glyoxylate + H2O + NAD+ -> 2 H+ + NADH + Oxalate  (cytosol)
   Genes: WP_019958611.1 or WP_026353485.1

3. Serine-glyoxilate aminotransferase (SPT_syn), EC 2.6.1.45
   Glyoxylate + L-Serine <-> Glycine + Hydroxypyruvate  (cytosol)
   Genes: WP_019957422.1

Genes: WP_019958611.1, WP_026353485.1, WP_019958006.1, WP_019957374.1, WP_019957375.1, WP_081619524.1, WP_019957422.1